# Photosynthesis > photophosphorylation > ATP synthase complex > peripheral CF1 subcomplex > subunit delta

Organism: Miscanthus sinensis
Source: MapMan bin assignment (PLAZA 5.0)

Genes assigned to this bin (2):
- Misin07G478200
- MisinT272300

Identifier: 1.1.9.2.4
Parent bin: Photosynthesis > photophosphorylation > ATP synthase complex > peripheral CF1 subcomplex
